# Streptococcus parauberis KSP20

Carbohydrate-active enzymes of this genome, by CAZy family (locus or protein name [GenBank protein]).
Taxonomy ID: 1348
Lineage: cellular organisms; Bacteria; Bacillati; Bacillota; Bacilli; Lactobacillales; Streptococcaceae; Streptococcus
Glycoside Hydrolases (GH) in 36 proteins; GlycosylTransferases (GT) in 23 proteins; Polysaccharide Lyases (PL) in 2 proteins; Carbohydrate Esterases (CE) in 2 proteins; Carbohydrate-Binding Modules (CBM) in 4 proteins

GH1
  N2A94_07555 [UWM90347.1]
  N2A94_03365 [UWM91680.1]
  N2A94_07910 [UWM90416.1]
  N2A94_01610 [UWM91343.1]
  N2A94_03220 [UWM91653.1]
  N2A94_03255 [UWM91659.1]
  N2A94_03620 [UWM91729.1]
  N2A94_03510 [UWM91708.1]
  N2A94_03235 [UWM91656.1]
GH4
  N2A94_03085 [UWM91626.1]
GH13
  N2A94_05190 [UWM92030.1]
  N2A94_01665 [UWM91353.1]
  N2A94_00555 (TreC) [UWM91147.1]
  N2A94_09845 [UWM90776.1]
GH23
  N2A94_03430 [UWM91693.1]
GH25
  N2A94_02010 [UWM91421.1]
GH32
  N2A94_07755 [UWM90386.1]
  N2A94_07580 [UWM90352.1]
GH35
  N2A94_02205 [UWM91457.1]
GH38
  N2A94_06370 [UWM90131.1]
GH73
  N2A94_02920 [UWM91596.1]
  N2A94_02915 [UWM92118.1]
  N2A94_06655 [UWM90175.1]
  N2A94_07380 [UWM90316.1]
GH77
  N2A94_05165 (MalQ) [UWM92025.1]
GH84
  N2A94_06355 [UWM90128.1]
GH88
  N2A94_06120 [UWM90082.1]
GH92
  N2A94_06350 [UWM90127.1]
GH125
  N2A94_06365 [UWM90130.1]
GH170
  N2A94_01645 [UWM91349.1]
GHnc
  N2A94_08360 [UWM90504.1]
  N2A94_00105 [UWM91064.1]
  N2A94_01315 [UWM91293.1]
  N2A94_04270 [UWM91856.1]
GT2
  N2A94_04645 [UWM91925.1]
  N2A94_00905 [UWM91214.1]
  N2A94_03070 [UWM91624.1]
  N2A94_02620 [UWM91539.1]
  N2A94_02655 [UWM91546.1]
GT4
  N2A94_02635 [UWM91542.1]
  N2A94_02870 (fragment) [UWM91588.1]
  N2A94_02615 [UWM91538.1]
  N2A94_01675 [UWM91355.1]
  N2A94_04655 [UWM91927.1]
  N2A94_01670 [UWM91354.1]
  N2A94_02865 (fragment) [UWM91587.1]
  N2A94_04650 [UWM91926.1]
GT5
  N2A94_02455 (GlgA) [UWM91506.1]
GT8
  N2A94_02855 (fragment) [UWM91585.1]
GT28
  N2A94_05890 [UWM90040.1]
GT35
  N2A94_02460 [UWM91507.1]
  N2A94_05160 (GlgP) [UWM92024.1]
GT51
  N2A94_00715 (Pbp2A) [UWM91177.1]
  N2A94_06605 (Pbp1A) [UWM90165.1]
  N2A94_10785 (Pbp1B) [UWM92144.1]
GT119
  N2A94_02035 [UWM91426.1]
  N2A94_02290 [UWM91473.1]
PL12
  N2A94_06100 [UWM90078.1]
CE4
  N2A94_05480 [UWM92085.1]
CE9
  N2A94_07085 (NagA) [UWM90258.1]
CBM41+CBM48+GH13
  N2A94_02435 (PulA) [UWM91502.1]
CBM48+GH13
  N2A94_02440 (GlgB) [UWM91503.1]
CBM70+PL8
  N2A94_06090 [UWM90076.1]